Tetrahydrofolate interconversion in Ciona intestinalis

Class: One-carbon metabolism. Proteins placed by automatic annotation (unreviewed entries).

Member: glycine hydroxymethyltransferase (EC 2.1.2.1). Genes: LOC100187164 (H2XJF4), LOC100176513 (A0A140TAT7)
  (6R)-5,10-methylene-5,6,7,8-tetrahydrofolate + glycine + H2O = (6S)-5,6,7,8-tetrahydrofolate + L-serine [RHEA:15481]
Member: methylenetetrahydrofolate reductase (NADPH) (EC 1.5.1.53); methylenetetrahydrofolate reductase [NAD(P)H] (EC 1.5.1.20). Genes: LOC100180174 (F6RK00)
  (6S)-5-methyl-5,6,7,8-tetrahydrofolate + NADP(+) = (6R)-5,10-methylene-5,6,7,8-tetrahydrofolate + NADPH + H(+) [RHEA:19817]
Member: methenyltetrahydrofolate cyclohydrolase (EC 3.5.4.9); formate--tetrahydrofolate ligase (EC 6.3.4.3). Genes: LOC100185664 (F6R8H4)
  (6R)-5,10-methenyltetrahydrofolate + H2O = (6R)-10-formyltetrahydrofolate + H(+) [RHEA:23700]
  (6S)-5,6,7,8-tetrahydrofolate + formate + ATP = (6R)-10-formyltetrahydrofolate + ADP + phosphate [RHEA:20221]
